Organism: Musa acuminata
Source: MapMan bin assignment (PLAZA 5.0)

De novo (6):
Ma02_g04620, Ma04_g27130, Ma02_g04640, Ma11_g06610, Ma07_g05220, Ma10_g08850

Salvage (1):
Ma11_g03260

MapMan bin: Carbohydrate metabolism > nucleotide sugar biosynthesis > GDP-L-fucose biosynthesis
Identifier: 3.13.2
Parent bin: Carbohydrate metabolism > nucleotide sugar biosynthesis
Child terms with annotated genes: Carbohydrate metabolism > nucleotide sugar biosynthesis > GDP-L-fucose biosynthesis > de novo biosynthesis (6); Carbohydrate metabolism > nucleotide sugar biosynthesis > GDP-L-fucose biosynthesis > salvage biosynthesis (1)
